MapMan bin: External stimuli response > light > red/far red light > substrate adaptor module of CUL4-DDB1 ubiquitin ligase complex > regulator component SPA
Species: Eragrostis curvula
Database: MapMan bin assignment (PLAZA 5.0)
Identifier: 26.1.1.3.2
Parent bin: External stimuli response > light > red/far red light > substrate adaptor module of CUL4-DDB1 ubiquitin ligase complex

Genes assigned to this bin (3):
- EJB05_40364
- EJB05_17134
- EJB05_36468
